Pathway: Nicotinate and nicotinamide metabolism - Agromyces soli
KEGG pathway asoi00760
Organism: Agromyces soli (Prokaryotes > Bacteria > Actinomycetota > Agromyces)
The steps and any description are KEGG's general ones. This genome's genes are matched to them by orthology.
Class: Metabolism > Metabolism of cofactors and vitamins

[NAD biosynthesis, aspartate => quinolinate => NAD (module M00115, complete in this genome)]
Step 1: L-Aspartate => Iminoaspartate. L-Aspartate + Oxygen <=> Iminoaspartate + Hydrogen peroxide (R00481, EC 1.4.3.16). Catalysed by L-aspartate oxidase: nadB (MTP13_11335).
Step 2: Iminoaspartate => Quinolinate. Quinolinate + 2 H2O + Orthophosphate <=> Iminoaspartate + Glycerone phosphate (R04292, EC 2.5.1.72). Catalysed by quinolinate synthase: nadA (MTP13_11340).
Step 3: Quinolinate => Nicotinate D-ribonucleotide. Nicotinate D-ribonucleotide + Diphosphate + CO2 <=> Quinolinate + 5-Phospho-alpha-D-ribose 1-diphosphate (R03348, EC 2.4.2.19). Catalysed by nicotinate-nucleotide pyrophosphorylase (carboxylating): nadC (MTP13_11330).
Step 4: Nicotinate D-ribonucleotide <=> Deamino-NAD+. ATP + Nicotinate D-ribonucleotide <=> Diphosphate + Deamino-NAD+ (R03005, EC 2.7.7.18). Catalysed by nicotinate-nucleotide adenylyltransferase: nadD (MTP13_13950).
Step 5: Deamino-NAD+ => NAD+. ATP + Deamino-NAD+ + Ammonia <=> AMP + Diphosphate + NAD+ (R00189, EC 6.3.1.5). Catalysed by NAD+ synthase: nadE (MTP13_13065).

[Further reactions]
  Succinate semialdehyde => Succinate. Succinate semialdehyde + NAD+ + H2O <=> Succinate + NADH + H+ (R00713, EC 1.2.1.16). Catalysed by succinate-semialdehyde dehydrogenase / glutarate-semialdehyde dehydrogenase: MTP13_01530, MTP13_01645, MTP13_01850, MTP13_05515, MTP13_06905, MTP13_11470.
  Succinate semialdehyde => Succinate. Succinate semialdehyde + NADP+ + H2O <=> Succinate + NADPH + H+ (R00714, EC 1.2.1.16, 1.2.1.79). Catalysed by succinate-semialdehyde dehydrogenase / glutarate-semialdehyde dehydrogenase: MTP13_01530, MTP13_01645, MTP13_01850, MTP13_05515, MTP13_06905, MTP13_11470.
  Nicotinate D-ribonucleotide <=> Nicotinate. Nicotinate D-ribonucleotide + Diphosphate + ADP + Orthophosphate <=> Nicotinate + 5-Phospho-alpha-D-ribose 1-diphosphate + ATP + H2O + H+ (R01724, EC 6.3.4.21). Catalysed by nicotinate phosphoribosyltransferase: MTP13_11800.
  Nicotinate D-ribonucleotide => Nicotinate D-ribonucleoside. Nicotinate D-ribonucleotide + H2O <=> Nicotinate D-ribonucleoside + Orthophosphate (R03346, EC 3.1.3.5). Catalysed by 5'-nucleotidase: MTP13_06435.
  Nicotinate D-ribonucleoside <=> Nicotinate. Nicotinate D-ribonucleoside + Orthophosphate <=> Nicotinate + alpha-D-Ribose 1-phosphate + H+ (R02295, EC 2.4.2.1). Catalysed by purine-nucleoside phosphorylase: MTP13_17485.
  Deamino-NAD+ => Nicotinate D-ribonucleotide. Deamino-NAD+ + H2O <=> AMP + Nicotinate D-ribonucleotide (R03004, EC 3.6.1.22). Catalysed by NAD+ diphosphatase: nudC (MTP13_11555).
  Nicotinamide => Nicotinate. Nicotinamide + H2O <=> Nicotinate + Ammonia (R01268, EC 3.5.1.19). Catalysed by nicotinamidase/pyrazinamidase: MTP13_10790.
  NAD+ => Nicotinamide D-ribonucleotide. NAD+ + H2O <=> AMP + Nicotinamide D-ribonucleotide (R00103, EC 3.6.1.22). Catalysed by NAD+ diphosphatase: nudC.
  Nicotinamide D-ribonucleotide <=> NAD+. ATP + Nicotinamide D-ribonucleotide <=> Diphosphate + NAD+ (R00137, EC 2.7.7.18). Catalysed by nicotinate-nucleotide adenylyltransferase: nadD.
  NAD+ => NADP+. ATP + NAD+ <=> ADP + NADP+ (R00104, EC 2.7.1.23). Catalysed by NAD+ kinase: MTP13_15635.
  NAD+ <=> NADP+. NADPH + NAD+ + H+ <=> NADP+ + NADH + H+ (R13176, EC 7.1.1.1). Catalysed by proton-translocating NAD(P)+ transhydrogenase subunit alpha: MTP13_04820; proton-translocating NAD(P)+ transhydrogenase subunit beta: pntB (MTP13_04825).
  Nicotinamide D-ribonucleotide => Nicotinate D-ribonucleotide. Nicotinamide D-ribonucleotide + H2O <=> Nicotinate D-ribonucleotide + Ammonia (R02322, EC 3.5.1.42). Catalysed by nicotinamide-nucleotide amidase: MTP13_08860, MTP13_15915.
  Nicotinamide D-ribonucleotide => Nicotinamide-beta-riboside. Nicotinamide D-ribonucleotide + H2O <=> Nicotinamide-beta-riboside + Orthophosphate (R02323, EC 3.1.3.5). Catalysed by 5'-nucleotidase: MTP13_06435.
  Nicotinamide-beta-riboside <=> Nicotinamide. Nicotinamide-beta-riboside + Orthophosphate <=> Nicotinamide + alpha-D-Ribose 1-phosphate (R02294, EC 2.4.2.1). Catalysed by purine-nucleoside phosphorylase: MTP13_17485.

[Modules complete in this genome]
  NAD biosynthesis, aspartate => quinolinate => NAD (M00115)
